Organism: Gallus gallus

Ligands in cell-cell communication lists:
1. IL13: listed by ConnectomeDB2025; inferred from the human pair; PMID 8920992
2. IL15: listed by ConnectomeDB2025; inferred from the human pair; PMID 8568232
3. IL2: listed by ConnectomeDB2025; inferred from the human pair; PMID 8049354
4. IL21: listed by ConnectomeDB2025; inferred from the human pair; PMID 11418623
5. IL23R: listed by ConnectomeDB2025; inferred from the human pair; PMID 12121660
6. IL4: listed by ConnectomeDB2025; inferred from the human pair; PMID 8266078
7. IL7: listed by ConnectomeDB2025; inferred from the human pair; PMID 11858939, 7522165, 8128231, 8266077
8. IL9: listed by ConnectomeDB2025; inferred from the human pair; PMID 9535918

Receptor: IL2RG